MapMan bin: Protein homeostasis > ubiquitin-proteasome system > membrane-associated protein degradation > CDC48-NPL4-UFD1 chaperone complex > component UFD1
Species: Oryza sativa ssp. indica
Database: MapMan bin assignment (PLAZA 5.0)
Identifier: 19.2.4.1.2
Parent bin: Protein homeostasis > ubiquitin-proteasome system > membrane-associated protein degradation > CDC48-NPL4-UFD1 chaperone complex

Genes assigned to this bin (4):
OsR498G0203098300.01, OsR498G0409129500.01, OsR498G0917738000.01, OsR498G0100164200.01
